Organism: Schrenkiella parvula
Source: MapMan bin assignment (PLAZA 5.0)

Genes assigned to this bin (1):
- Sp1g28730

MapMan bin: Lipid metabolism > lipid degradation > triacylglycerol lipase activities > diacyl-/triacylglycerol lipase activities > lipase (ATGL)
Identifier: 5.7.1.2.4
Parent bin: Lipid metabolism > lipid degradation > triacylglycerol lipase activities > diacyl-/triacylglycerol lipase activities
